MapMan bin: Cell cycle organisation > organellar DNA replication > DNA recombination
Species: Olea europaea
Database: MapMan bin assignment (PLAZA 5.0)
Identifier: 13.5.7
Parent bin: Cell cycle organisation > organellar DNA replication
Child terms with annotated genes: Cell cycle organisation > organellar DNA replication > DNA recombination > recombination mediator (Whirly) (3); Cell cycle organisation > organellar DNA replication > DNA recombination > recombination mediator (RAD52) (2); Cell cycle organisation > organellar DNA replication > DNA recombination > Holliday junction resolvase (MOC1) (1)

Cell cycle organisation > organellar DNA replication > DNA recombination > recombination mediator (Whirly) (3):
- Oeu001589.1
- Oeu020630.2
- Oeu028622.1

Cell cycle organisation > organellar DNA replication > DNA recombination > recombination mediator (RAD52) (2):
- Oeu020000.2
- Oeu028619.1

Cell cycle organisation > organellar DNA replication > DNA recombination > Holliday junction resolvase (MOC1) (1):
- Oeu027216.2
